Organism: Cajanus cajan
Source: PlantRegMap
Method: promoter scan with the factor's binding motif, no further support

Genes with the motif in their promoter (258):
C.cajan_00063, C.cajan_00600, C.cajan_00638, C.cajan_00887, C.cajan_00916, C.cajan_01237, C.cajan_02012, C.cajan_02178, C.cajan_02398, C.cajan_02824, C.cajan_03023, C.cajan_03145, C.cajan_03243, C.cajan_03393, C.cajan_03745, C.cajan_03883, C.cajan_04066, C.cajan_04076, C.cajan_04207, C.cajan_04577, C.cajan_05838, C.cajan_05885, C.cajan_05904, C.cajan_05970, C.cajan_06155,
C.cajan_06463, C.cajan_06778, C.cajan_06783, C.cajan_06808, C.cajan_07405, C.cajan_07630, C.cajan_07863, C.cajan_07885, C.cajan_08124, C.cajan_08344, C.cajan_08590, C.cajan_09157, C.cajan_09188, C.cajan_09189, C.cajan_09834, C.cajan_09908, C.cajan_09974, C.cajan_10131, C.cajan_10269, C.cajan_10708, C.cajan_10768, C.cajan_10962, C.cajan_11176, C.cajan_11272, C.cajan_11313,
C.cajan_11321, C.cajan_11652, C.cajan_11679, C.cajan_12260, C.cajan_12268, C.cajan_12281, C.cajan_12283, C.cajan_12378, C.cajan_12707, C.cajan_12995, C.cajan_13008, C.cajan_13079, C.cajan_13147, C.cajan_13154, C.cajan_13186, C.cajan_13330, C.cajan_13335, C.cajan_13378, C.cajan_13405, C.cajan_13419, C.cajan_13457, C.cajan_13499, C.cajan_13618, C.cajan_13653, C.cajan_14174,
C.cajan_14209, C.cajan_14780, C.cajan_14881, C.cajan_14951, C.cajan_14996, C.cajan_15220, C.cajan_15331, C.cajan_15351, C.cajan_15352, C.cajan_15699, C.cajan_15885, C.cajan_16025, C.cajan_16335, C.cajan_16449, C.cajan_16566, C.cajan_16568, C.cajan_16705, C.cajan_16784, C.cajan_17591, C.cajan_17826, C.cajan_18103, C.cajan_18188, C.cajan_18701, C.cajan_18782, C.cajan_18786,
C.cajan_19053, C.cajan_19164, C.cajan_19227, C.cajan_19393, C.cajan_19426, C.cajan_19726, C.cajan_20071, C.cajan_20360, C.cajan_20848, C.cajan_20960, C.cajan_21093, C.cajan_21839, C.cajan_22054, C.cajan_22481, C.cajan_22511, C.cajan_22918, C.cajan_23049, C.cajan_23051, C.cajan_23066, C.cajan_23165, C.cajan_23322, C.cajan_23370, C.cajan_23563, C.cajan_23960, C.cajan_24029,
C.cajan_24235, C.cajan_24266, C.cajan_24379, C.cajan_24540, C.cajan_24691, C.cajan_24796, C.cajan_24945, C.cajan_25006, C.cajan_25865, C.cajan_25900, C.cajan_26285, C.cajan_26699, C.cajan_26927, C.cajan_27009, C.cajan_27635, C.cajan_27649, C.cajan_27702, C.cajan_27802, C.cajan_28133, C.cajan_28194, C.cajan_28215, C.cajan_28221, C.cajan_28276, C.cajan_28327, C.cajan_28336,
C.cajan_28397, C.cajan_28884, C.cajan_28942, C.cajan_29013, C.cajan_29030, C.cajan_29370, C.cajan_29450, C.cajan_29648, C.cajan_29832, C.cajan_29906, C.cajan_29973, C.cajan_30011, C.cajan_30182, C.cajan_30196, C.cajan_30215, C.cajan_30252, C.cajan_30286, C.cajan_30373, C.cajan_30766, C.cajan_30839, C.cajan_31071, C.cajan_31275, C.cajan_31398, C.cajan_31481, C.cajan_31706,
C.cajan_31972, C.cajan_32342, C.cajan_32622, C.cajan_32967, C.cajan_33601, C.cajan_33674, C.cajan_33772, C.cajan_33778, C.cajan_33851, C.cajan_33890, C.cajan_33901, C.cajan_33904, C.cajan_34043, C.cajan_34161, C.cajan_34348, C.cajan_34854, C.cajan_34869, C.cajan_34896, C.cajan_34955, C.cajan_34993, C.cajan_35508, C.cajan_36029, C.cajan_36092, C.cajan_36172, C.cajan_36227,
C.cajan_36297, C.cajan_36377, C.cajan_36430, C.cajan_36442, C.cajan_36932, C.cajan_37207, C.cajan_37357, C.cajan_37513, C.cajan_37684, C.cajan_38024, C.cajan_38451, C.cajan_38580, C.cajan_38723, C.cajan_38971, C.cajan_39018, C.cajan_39105, C.cajan_39350, C.cajan_39787, C.cajan_40159, C.cajan_40871, C.cajan_40938, C.cajan_41094, C.cajan_41120, C.cajan_41237, C.cajan_41241,
C.cajan_41523, C.cajan_42211, C.cajan_42449, C.cajan_42803, C.cajan_42840, C.cajan_42959, C.cajan_42979, C.cajan_43445, C.cajan_43475, C.cajan_44089, C.cajan_44154, C.cajan_44231, C.cajan_44346, C.cajan_44460, C.cajan_44499, C.cajan_44644, C.cajan_44731, C.cajan_44968, C.cajan_45055, C.cajan_45145, C.cajan_45558, C.cajan_45560, C.cajan_45985, C.cajan_46022, C.cajan_46188,
C.cajan_46467, C.cajan_46615, C.cajan_46616, C.cajan_46752, C.cajan_47484, C.cajan_47591, C.cajan_48179, C.cajan_48218

Regulon: C.cajan_35648 targets
